Oxidative phosphorylation in Haloechinothrix alba

Class: Energy metabolism. Proteins placed by automatic annotation (unreviewed entries).

Member: cytochrome-c oxidase (EC 7.1.1.9). Genes: SAMN06265360_120102 (A0A238ZDV8)
  4 Fe(II)-[cytochrome c] + O2 + 8 H(+)(in) = 4 Fe(III)-[cytochrome c] + 2 H2O + 4 H(+)(out) [RHEA:11436]
